UDP-alpha-D-xylose biosynthesis in Winogradskyella epiphytica

Class: Nucleotide-sugar biosynthesis. Proteins placed by automatic annotation (unreviewed entries).

Other members. Genes: DFQ11_101150 (A0A2V4X9J6)
